S-adenosylmethioninamine biosynthesis in Chlamydomonas incerta

Class: Amine and polyamine biosynthesis. Proteins placed by automatic annotation (unreviewed entries).

Sub-pathway: S-adenosylmethioninamine from S-adenosyl-L-methionine
Step 1 of 1: adenosylmethionine decarboxylase (EC 4.1.1.50). Genes: HXX76_006448 (A0A835T154)
  S-adenosyl-L-methionine + H(+) = S-adenosyl 3-(methylsulfanyl)propylamine + CO2 [RHEA:15981]
